# Klebsiella pneumoniae B16KP0157

Carbohydrate-active enzymes of this genome, by CAZy family (locus or protein name [GenBank protein]).
Taxonomy ID: 573
Lineage: cellular organisms; Bacteria; Pseudomonadati; Pseudomonadota; Gammaproteobacteria; Enterobacterales; Enterobacteriaceae; Klebsiella; complex; Klebsiella pneumoniae
Glycoside Hydrolases (GH) in 72 proteins; GlycosylTransferases (GT) in 43 proteins; Polysaccharide Lyases (PL) in 1 proteins; Carbohydrate Esterases (CE) in 5 proteins; Carbohydrate-Binding Modules (CBM) in 13 proteins

GH1 (8): HJW82_12030 [QJL99163.1]; HJW82_08195 (AscB) [QJL98493.1]; HJW82_18265 [QJM00293.1]; HJW82_06905 [QJL98256.1]; HJW82_04870 [QJL97871.1]; HJW82_05815 [QJL98055.1]; HJW82_04445 [QJL97794.1]; HJW82_05730 [QJL98038.1]
GH2 (2): HJW82_28020 (LacZ) [QJM02307.1]; HJW82_14050 [QJL99528.1]
GH3 (2): HJW82_16990 (NagZ) [QJM00061.1]; HJW82_08235 (BglX) [QJL98500.1]
GH4 (7): HJW82_00480 [QJL97054.1]; HJW82_16295 [QJL99929.1]; HJW82_15695 [QJL99823.1]; HJW82_00105 [QJL96987.1]; HJW82_24295 [QJM01387.1]; HJW82_13595 [QJL99443.1]; HJW82_25050 [QJM01521.1]
GH5+CBM35 (1): HJW82_05725 [QJL98037.1]
GH8 (2): HJW82_01155 [QJL97180.1]; HJW82_01195 (BcsZ) [QJL97187.1]
GH13 (4): HJW82_09505 (AmyA) [QJL98718.1]; HJW82_00905 [QJL97133.1]; HJW82_12690 [QJL99287.1]; HJW82_24285 (TreC) [QJM01385.1]
GH18 (1): HJW82_16510 [QJL99972.1]
GH23 (8): HJW82_04100 (MltC) [QJL97728.1]; HJW82_09065 [QJL98648.1]; HJW82_06615 (MltF) [QJL98199.1]; HJW82_10125 (EmtA) [QJL98831.1]; HJW82_20265 [QJM00655.1]; HJW82_25360 [QJM01578.1]; HJW82_23240 (SltY) [QJM01201.1]; HJW82_15265 [QJL99751.1]
GH23+CBM50+CBM50 (1): HJW82_21970 (MltD) [QJM00971.1]
GH24 (2): HJW82_15465 [QJL99782.1]; HJW82_20375 [QJM00676.1]
GH31 (2): HJW82_18240 [QJM00288.1]; HJW82_00470 (YicI) [QJL97052.1]
GH32 (2): HJW82_04810 [QJM01934.1]; HJW82_20075 [QJM00619.1]
GH33 (1): HJW82_13925 [QJL99506.1]
GH36 (1): HJW82_26615 [QJM01796.1]
GH37 (2): HJW82_10135 [QJL98833.1]; HJW82_01260 (TreF) [QJL97198.1]
GH42 (1): HJW82_20845 [QJM00760.1]
GH43 (2): HJW82_08550 [QJL98560.1]; HJW82_22575 [QJM01073.1]
GH43+CBM91 (2): HJW82_23940 [QJM01324.1]; HJW82_03670 [QJL97653.1]
GH53 (1): HJW82_20850 [QJM00761.1]
GH77 (1): HJW82_01685 (MalQ) [QJL97279.1]
GH78 (2): HJW82_12420 [QJL99237.1]; HJW82_12765 [QJL99300.1]
GH102 (1): HJW82_05225 (MltA) [QJL97939.1]
GH103 (1): HJW82_05905 (MltB) [QJL98073.1]
GH105 (1): HJW82_09670 [QJL98745.1]
GH108 (1): HJW82_15830 [QJL99845.1]
GH186 (2): HJW82_17205 (MdoG) [QJM00098.1]; HJW82_12120 [QJL99181.1]
GHnc (6): HJW82_03850 [QJL97685.1]; HJW82_00910 [QJL97134.1]; HJW82_29160 [QJM02515.1]; HJW82_28385 [QJM02363.1]; HJW82_15750 [QJL99833.1]; HJW82_17035 (YceG) [QJM00069.1]
GT2 (11): HJW82_01375 (ArnC) [QJL97220.1]; HJW82_08525 [QJL98555.1]; HJW82_00700 [QJL97095.1]; HJW82_17200 (MdoH) [QJM00097.1]; HJW82_24985 (PgaC) [QJM01508.1]; HJW82_00775 [QJL97110.1]; HJW82_01135 (BcsA) [QJL97176.1]; HJW82_00710 [QJL97097.1]; HJW82_08535 [QJL98557.1]; HJW82_08530 [QJL98556.1]; HJW82_01185 (BcsA) [QJM01897.1]
GT4 (5): HJW82_08635 [QJL98575.1]; HJW82_08615 [QJL98571.1]; HJW82_08520 [QJL98554.1]; HJW82_00720 [QJL97099.1]; HJW82_00715 [QJL97098.1]
GT5 (1): HJW82_01635 (GlgA) [QJL97269.1]
GT9 (5): HJW82_00725 (RfaQ) [QJL97100.1]; HJW82_00750 (RfaC) [QJL97105.1]; HJW82_00735 [QJL97102.1]; HJW82_00755 (RfaF) [QJL97106.1]; HJW82_16620 [QJM02065.1]
GT14 (1): HJW82_08570 [QJL98563.1]
GT19 (1): HJW82_22125 (LpxB) [QJM00994.1]
GT20 (1): HJW82_09655 (OtsA) [QJL98742.1]
GT26 (1): HJW82_26145 (RffM) [QJM01710.1]
GT28 (1): HJW82_22675 (MurG) [QJM01093.1]
GT30 (1): HJW82_00705 (WaaA) [QJL97096.1]
GT35 (2): HJW82_01680 (MalP) [QJL97278.1]; HJW82_01640 (GlgP) [QJL97270.1]
GT51 (4): HJW82_01780 (MrcA) [QJL97298.1]; HJW82_02635 (MtgA) [QJL97462.1]; HJW82_06780 (PbpC) [QJL98231.1]; HJW82_22290 (MrcB) [QJM01023.1]
GT56 (1): HJW82_26155 [QJM01712.1]
GT73 (1): HJW82_00745 [QJL97104.1]
GT83 (1): HJW82_01390 (ArnT) [QJL97223.1]
GT119 (2): HJW82_22680 (FtsW) [QJM01094.1]; HJW82_19195 (MrdB) [QJM00450.1]
GT120 (1): HJW82_26150 (WzyE) [QJM01711.1]
GT121 (1): HJW82_00740 [QJL97103.1]
GT124 (1): HJW82_08540 [QJL98558.1]
GT137 (1): HJW82_08620 [QJL98572.1]
PL22 (1): HJW82_04775 [QJL97854.1]
CE4 (1): HJW82_12980 (PuuE) [QJL99339.1]
CE4+GH153 (1): HJW82_24980 (PgaB) [QJM01507.1]
CE8 (1): HJW82_18575 [QJM00354.1]
CE9 (1): HJW82_19035 (NagA) [QJM00428.1]
CE11 (1): HJW82_22645 (LpxC) [QJM01087.1]
CBM34+GH13 (1): HJW82_21315 (MalZ) [QJM00850.1]
CBM41+CBM48+GH13 (1): HJW82_22310 (PulA) [QJM01026.1]
CBM48+GH13 (2): HJW82_01620 (GlgB) [QJL97266.1]; HJW82_01625 (GlgX) [QJL97267.1]
CBM50 (4): HJW82_05550 (NlpD) [QJL98002.1]; HJW82_09760 (MepM) [QJL98763.1]; HJW82_13370 (LysM) [QJL99405.1]; HJW82_04520 [QJL97808.1]